CTP biosynthesis via de novo pathway in Actinobaculum suis

Class: Pyrimidine metabolism. Proteins placed by automatic annotation (unreviewed entries).

Sub-pathway: UDP from UMP (UMPK route)
Step 1 of 1: UMP kinase (EC 2.7.4.22). Genes: pyrH (SAMN05421878_101122, A0A0K9EV50)
  UMP + ATP = UDP + ADP [RHEA:24400]

Sub-pathway: CTP from UDP
Step 2 of 2: CTP synthase (glutamine hydrolyzing) (EC 6.3.4.2). Genes: pyrG (SAMN05421878_104122, A0A1G7BD80)
  UTP + L-glutamine + ATP + H2O = CTP + L-glutamate + ADP + phosphate + 2 H(+) [RHEA:26426]
  L-glutamine + H2O = L-glutamate + NH4(+) [RHEA:15889]
  UTP + NH4(+) + ATP = CTP + ADP + phosphate + 2 H(+) [RHEA:16597]
